Cysteine Metabolism in Microbacterium azadirachtae ARN176
Subsystem of EMBL GEMs Microbacterium azadirachtae ARN176, a genome-scale metabolic model of Microbacterium azadirachtae ARN176. It holds 9 reactions and 14 genes.
The model file names no subsystems; reactions are grouped by the subsystem or pathway that their identifiers have in BiGG, VMH, KEGG or MetaCyc, so a group may be only a fragment of its pathway.

- Cys-Gly + H2O -> L-Cysteine + Glycine in the cytosol. Alanyl aminopeptidase (cys-gly) (EC 3.4.13.18), encoded by WP_045270217.1 or WP_045272986.1.
- L-Cysteine + H2O -> Hydrogen sulfide + Ammonium + Pyruvate in the cytosol. Cysteine Desulfhydrase (EC 4.4.1.8), encoded by WP_045272754.1.
- O-Acetyl-L-serine + Hydrogen sulfide -> Acetate + L-Cysteine + H+ in the cytosol. Cysteine synthase (EC 2.5.1.65), encoded by WP_045270175.1 or WP_045273876.1.
- 2-Oxoglutarate + L-Cysteine <-> L-Glutamate + Mercaptopyruvate in the cytosol. Cysteine transaminase (EC 2.6.1.3), encoded by WP_045272232.1.
- ATP + GTP + H2O + Sulfate -> Adenosine 5'-phosphosulfate + GDP + Phosphate + Diphosphate in the cytosol. Sulfate adenyltransferase (EC 2.7.7.4), encoded by WP_045271036.1 or (WP_082076549.1 and WP_082076550.1).
- Adenosine 5'-phosphosulfate + ATP -> ADP + H+ + 3'-Phosphoadenylyl sulfate in the cytosol. Adenylyl-sulfate kinase (EC 2.7.1.25), encoded by WP_052680081.1 or (WP_082076549.1 and WP_082076550.1).
- 3'-Phosphoadenylyl sulfate + Reduced thioredoxin -> 2 H+ + Adenosine 3',5'-bisphosphate + Sulfite + Oxidized thioredoxin in the cytosol. Phosphoadenylyl-sulfate reductase (thioredoxin) (EC 1.8.4.8), encoded by WP_045271334.1 or WP_045273194.1 or WP_082076557.1.
- H2O + Adenosine 3',5'-bisphosphate -> AMP + Phosphate in the cytosol. 3',5'-bisphosphate nucleotidase (EC 3.1.3.7), no gene assigned.
- Acetyl-CoA + L-Serine <-> O-Acetyl-L-serine + CoA in the cytosol. Serine O-acetyltransferase (EC 2.3.1.30), encoded by WP_045273877.1.

Genes: WP_052680081.1, WP_082076549.1, WP_082076550.1, WP_045270217.1, WP_045272986.1, WP_045272754.1, WP_045270175.1, WP_045273876.1, WP_045272232.1, WP_045271334.1, WP_045273194.1, WP_082076557.1, WP_045271036.1, WP_045273877.1